Organism: Qipengyuania gaetbuli. Proteins placed by automatic annotation (unreviewed entries).

Sub-pathway: L-leucine from 3-methyl-2-oxobutanoate
Step 1 of 4: 2-isopropylmalate synthase (EC 2.3.3.13). Genes: leuA (GRI42_02735, A0A844XVY7)
  3-methyl-2-oxobutanoate + acetyl-CoA + H2O = (2S)-2-isopropylmalate + CoA + H(+) [RHEA:21524]
Step 2 of 4: 3-isopropylmalate dehydratase (EC 4.2.1.33). Genes: leuD (GRI42_08460, A0A844Y072), leuC (GRI42_08450, A0A844Y2L8)
  (2R,3S)-3-isopropylmalate = (2S)-2-isopropylmalate [RHEA:32287]
Step 3 of 4: 3-isopropylmalate dehydrogenase (EC 1.1.1.85). Genes: leuB (GRI42_02125, A0A844XXN1)
  (2R,3S)-3-isopropylmalate + NAD(+) = 4-methyl-2-oxopentanoate + CO2 + NADH [RHEA:32271]
Step 4 of 4: branched-chain-amino-acid transaminase (EC 2.6.1.42). Genes: GRI42_05785 (A0A844XXT2)
  L-isoleucine + 2-oxoglutarate = (S)-3-methyl-2-oxopentanoate + L-glutamate [RHEA:24801]
  L-leucine + 2-oxoglutarate = 4-methyl-2-oxopentanoate + L-glutamate [RHEA:18321]
  L-valine + 2-oxoglutarate = 3-methyl-2-oxobutanoate + L-glutamate [RHEA:24813]

Pathway: L-leucine biosynthesis (amino-acid biosynthesis) in Qipengyuania gaetbuli.
